Homologous recombination - Clavibacter capsici
KEGG pathway ccap03440
Organism: Clavibacter capsici (Prokaryotes > Bacteria > Actinomycetota > Clavibacter)
Genes are placed on KEGG's reference pathway by orthology. The organism may not use every step.
Class: Genetic Information Processing > Replication and repair

Genes
AES38_14455: single-stranded DNA-binding protein [K03111]
AES38_00020: recombinase RecF [K03629]
AES38_07520: DNA recombination protein RecO [K03584]
AES38_04055: recombinase RecR [K06187]
AES38_09860: recombinase RecA [K03553]
AES38_08495: DNA polymerase I [K02335; EC 2.7.7.7]
AES38_08800: ATP-dependent DNA helicase RuvA [K03550]
ruvB (AES38_08795): ATP-dependent DNA helicase RuvB [K03551; EC 5.6.2.4]
AES38_08805: crossover junction endodeoxyribonuclease RuvC [K01159; EC 3.1.21.10]
AES38_06390: ATP-dependent DNA helicase RecG [K03655; EC 5.6.2.4]
AES38_09000: DNA polymerase III subunit alpha [K02337; EC 2.7.7.7]
AES38_00010: DNA polymerase III subunit beta [K02338; EC 2.7.7.7]
AES38_04050: DNA polymerase III subunit gamma/tau [K02343; EC 2.7.7.7]
AES38_07380: DNA polymerase III subunit delta [K02340; EC 2.7.7.7]
AES38_04200: DNA polymerase III subunit delta' [K02341; EC 2.7.7.7]
AES38_08295: DNA polymerase III subunit epsilon [K02342; EC 2.7.7.7]
AES38_10835: DNA polymerase III subunit epsilon [K02342; EC 2.7.7.7]
AES38_08605: preprotein translocase subunit SecA [K04066; EC 5.6.2.4]
